One subsystem of EMBL GEMs Xylella fastidiosa 9a5c, a genome-scale metabolic model of Xylella fastidiosa 9a5c: 23 reactions and 14 genes.
The model file names no subsystems; reactions are grouped by the subsystem or pathway that their identifiers have in BiGG, VMH, KEGG or MetaCyc, so a group may be only a fragment of its pathway.

1. Murein D,D-endopeptidase (murein5px4p) (periplasm)
   H2O + Two disacharide linked murein units, pentapeptide crosslinked tetrapeptide (A2pm->D-ala) (middle of chain) => Two linked disacharide pentapeptide and tetrapeptide murein units (uncrosslinked, middle of chain)  (periplasm)
   Genes: WP_023906634.1

2. Murein D,D-endopeptidase (murein4px4px4p) (periplasm)
   H2O + Three disacharide linked murein units (tetrapeptide crosslinked tetrapeptide (A2pm->D-ala) & tetrapeptide corsslinked tetrapeptide (A2pm->D-ala)) (middle of chain) => Three disacharide linked murein units (tetrapeptide crosslinked tetrapeptide (A2pm->D-ala), one uncrosslinked tetrapaptide) (middle of chain)  (periplasm)
   Genes: WP_023906634.1

3. Murein lytic transglycosylase (murein4px4p4p) (periplasm)
   Three disacharide linked murein units (tetrapeptide crosslinked tetrapeptide (A2pm->D-ala), one uncrosslinked tetrapaptide) (middle of chain) => N-Acetyl-D-glucosamine(anhydrous)N-Acetylmuramyl-tetrapeptide + Two disacharide linked murein units, tetrapeptide corsslinked tetrapeptide (A2pm->D-ala) (middle of chain)  (periplasm)
   Genes: WP_010893427.1 or WP_031336477.1 or WP_031337920.1

4. N-Acetyl-D-glucosamine(anhydrous)N-Acetylmuramyl-tetrapeptide amidase (periplasm)
   N-Acetyl-D-glucosamine(anhydrous)N-Acetylmuramyl-tetrapeptide + H2O => L-alanine-D-glutamate-meso-2,6-diaminoheptanedioate-D-alanine + N-Acetyl-D-glucosamine(anhydrous)N-Acetylmuramic acid  (periplasm)
   Genes: WP_010893282.1

5. Tetrapeptide (LalaDgluMdapDala) transport via ABC system (periplasm)
   ATP [cytosol] + H2O [cytosol] + L-alanine-D-glutamate-meso-2,6-diaminoheptanedioate-D-alanine [periplasm] => L-alanine-D-glutamate-meso-2,6-diaminoheptanedioate-D-alanine [cytosol] + ADP [cytosol] + H+ [cytosol] + Phosphate [cytosol]

6. UDP-N-acetylmuramate:L-alanyl-gamma-D-glutamyl-meso-diaminopimelate-D-alanine ligase
   L-alanine-D-glutamate-meso-2,6-diaminoheptanedioate-D-alanine + ATP + UDP-N-acetylmuramate => ADP + H+ + Phosphate + UDP-N-acetylmuramoyl-L-alanyl-D-gamma-glutamyl-meso-2,6-diaminopimelate-D-alanine  (cytosol)
   Genes: WP_010892816.1

7. UDP-N-acetylmuramoyl-L-alanyl-D-gamma-glutamyl-meso-2,6-diaminopimelate-D-alanine L,D-carboxypeptidase
   H2O + UDP-N-acetylmuramoyl-L-alanyl-D-gamma-glutamyl-meso-2,6-diaminopimelate-D-alanine => D-Alanine + UDP-N-acetylmuramoyl-L-alanyl-D-gamma-glutamyl-meso-2,6-diaminopimelate  (cytosol)

8. GlcNAc-anhMurNAc transport in via proton symport (periplasm)
   N-Acetyl-D-glucosamine(anhydrous)N-Acetylmuramic acid [periplasm] + H+ [periplasm] => N-Acetyl-D-glucosamine(anhydrous)N-Acetylmuramic acid [cytosol] + H+ [cytosol]
   Genes: WP_010892710.1

9. N-Acetyl-D-glucosamine(anhydrous)N-Acetylmuramyl beta -1,4-N-acetylglucosaminidase
   N-Acetyl-D-glucosamine(anhydrous)N-Acetylmuramic acid + H2O => N-Acetyl-D-glucosamine + 1,6-anhydrous-N-Acetylmuramate  (cytosol)
   Genes: WP_010894801.1

10. N-acetylglucosamine kinase, EC 2.7.1.59
   N-Acetyl-D-glucosamine + ATP => N-Acetyl-D-glucosamine 6-phosphate + ADP + H+  (cytosol)

11. 1,6-anhydrous-N-Acetylmuramate kinase
   1,6-anhydrous-N-Acetylmuramate + ATP + H2O => N-acetylmuramate 6-phosphate + ADP + H+  (cytosol)
   Genes: WP_010892711.1

12. GlcNAc-anhMurNAc tetrapeptide transport in via proton symport (periplasm)
   N-Acetyl-D-glucosamine(anhydrous)N-Acetylmuramyl-tetrapeptide [periplasm] + H+ [periplasm] => N-Acetyl-D-glucosamine(anhydrous)N-Acetylmuramyl-tetrapeptide [cytosol] + H+ [cytosol]
   Genes: WP_010892710.1

13. N-Acetyl-D-glucosamine(anhydrous)N-Acetylmuramyl-tetrapeptide beta -1,4-N-acetylglucosaminidase
   N-Acetyl-D-glucosamine(anhydrous)N-Acetylmuramyl-tetrapeptide + H2O => N-Acetyl-D-glucosamine + 1,6-anhydrous-N-Acetylmuramyl-tetrapeptide  (cytosol)
   Genes: WP_010894801.1

14. Anhydrous-N-Acetylmuramyl-tetrapeptide L,D-carboxypeptidase
   1,6-anhydrous-N-Acetylmuramyl-tetrapeptide + H2O => D-Alanine + 1,6-anhydrous-N-Acetylmuramyl-tripeptide  (cytosol)

15. Anhydrous-N-Acetylmuramyl-tripeptide amidase
   1,6-anhydrous-N-Acetylmuramyl-tripeptide + H2O => L-alanine-D-glutamate-meso-2,6-diaminoheptanedioate + 1,6-anhydrous-N-Acetylmuramate  (cytosol)

16. UDP-N-acetylmuramate:L-alanyl-gamma-D-glutamyl-meso-diaminopimelate ligase
   L-alanine-D-glutamate-meso-2,6-diaminoheptanedioate + ATP + UDP-N-acetylmuramate => ADP + H+ + Phosphate + UDP-N-acetylmuramoyl-L-alanyl-D-gamma-glutamyl-meso-2,6-diaminopimelate  (cytosol)
   Genes: WP_010892816.1

17. Murein D,D-endopeptidase (murein4px4p) (periplasm)
   H2O + Two disacharide linked murein units, tetrapeptide corsslinked tetrapeptide (A2pm->D-ala) (middle of chain) => Two linked disacharide tetrapeptide murein units (uncrosslinked, middle of chain)  (periplasm)
   Genes: WP_023906634.1

18. Murein lytic transglycosylase (murein4p4p) (periplasm)
   Two linked disacharide tetrapeptide murein units (uncrosslinked, middle of chain) => 2 N-Acetyl-D-glucosamine(anhydrous)N-Acetylmuramyl-tetrapeptide  (periplasm)
   Genes: WP_010893427.1 or WP_031336477.1 or WP_031337920.1

19. Murein L,D-endopeptidase (murein5px3p) (periplasm)
   H2O + Two disacharide linked murein units, pentapeptide corsslinked tripeptide (A2pm->A2pm) (middle of chain) => Two linked disacharide pentapeptide and tripeptide murein units (uncrosslinked, middle of chain)  (periplasm)
   Genes: WP_010893326.1 or WP_010895099.1 or WP_031337120.1 or WP_031338039.1 or WP_038200899.1

20. Murein lytic transglycosylase (murein4p3p) (periplasm)
   Two linked disacharide tetrapeptide and tripeptide murein units (uncrosslinked, middle of chain) => N-Acetyl-D-glucosamine(anhydrous)N-Acetylmuramyl-tripeptide + N-Acetyl-D-glucosamine(anhydrous)N-Acetylmuramyl-tetrapeptide  (periplasm)
   Genes: WP_010893427.1 or WP_031336477.1 or WP_031337920.1

21. GlcNAc-anhMurNAc tripeptide transport in via proton symport (periplasm)
   N-Acetyl-D-glucosamine(anhydrous)N-Acetylmuramyl-tripeptide [periplasm] + H+ [periplasm] => N-Acetyl-D-glucosamine(anhydrous)N-Acetylmuramyl-tripeptide [cytosol] + H+ [cytosol]
   Genes: WP_010892710.1

22. N-Acetyl-D-glucosamine(anhydrous)N-Acetylmuramyl-tripeptide beta -1,4-N-acetylglucosaminidase
   N-Acetyl-D-glucosamine(anhydrous)N-Acetylmuramyl-tripeptide + H2O => N-Acetyl-D-glucosamine + 1,6-anhydrous-N-Acetylmuramyl-tripeptide  (cytosol)
   Genes: WP_010894801.1

23. Murein lytic transglycosylase (murein3p3p) (periplasm)
   Two linked disacharide tripeptide murein units (uncrosslinked, middle of chain) => 2 N-Acetyl-D-glucosamine(anhydrous)N-Acetylmuramyl-tripeptide  (periplasm)
   Genes: WP_010893427.1 or WP_031336477.1 or WP_031337920.1

Genes: WP_010894801.1, WP_010892710.1, WP_010893282.1, WP_010892711.1, WP_023906634.1, WP_010893326.1, WP_010895099.1, WP_031337120.1, WP_031338039.1, WP_038200899.1, WP_010893427.1, WP_031336477.1, WP_031337920.1, WP_010892816.1

Subsystem: Murein Recycling